Organism: Coraliomargarita akajimensis DSM 45221, genome GCF_000025905.1 (Verrucomicrobiota); 4 of 7 orthologous groups of one pathway present.

- NrdD, Anaerobic ribonucleoside-triphosphate reductase (COG1328; EC 1.1.98.6): CAKA_RS07300 (WP_013043219.1, 1080 aa), CAKA_RS11660 (WP_013044087.1, 724 aa)
  a ribonucleoside 5'-triphosphate + formate + H(+) = a 2'-deoxyribonucleoside 5'-triphosphate + CO2 + H2O
- Dut2, Dimeric dUTPase (COG4508; EC 3.6.1.23): CAKA_RS09700 (WP_013043692.1, 123 aa)
  dUTP + H2O = dUMP + diphosphate + H(+)
- ThyA, Thymidylate synthase (COG0207; EC 2.1.1.45): CAKA_RS06555 (WP_013043069.1, 264 aa)
  dUMP + (6R)-5,10-methylene-5,6,7,8-tetrahydrofolate = 7,8-dihydrofolate + dTMP
- Tmk, Thymidylate kinase (COG0125; EC 2.7.4.9): CAKA_RS13730 (WP_013044498.1, 209 aa)
  dTMP + ATP = dTDP + ADP
Not found in this genome: Dcd (COG0717), Dut (COG0756), ThyX (COG1351)

Pathway or system: Thymidylate biosynthesis.
